# Glycolysis / Gluconeogenesis - Lentilactobacillus parabuchneri
KEGG pathway lpar00010
Organism: Lentilactobacillus parabuchneri (Prokaryotes > Bacteria > Bacilli > Lentilactobacillus)
Projected from a reference pathway through KEGG orthologs, so not all of it need apply to this organism.
Class: Metabolism > Carbohydrate metabolism

[Glycolysis, core module involving three-carbon compounds (module M00002, complete in this genome)]
1. Glycerone phosphate <=> D-Glyceraldehyde 3-phosphate. D-Glyceraldehyde 3-phosphate <=> Glycerone phosphate (R01015, EC 5.3.1.1). Catalysed by triosephosphate isomerase (TIM): FAM21731_02059.
2. D-Glyceraldehyde 3-phosphate <=> 3-Phospho-D-glyceroyl phosphate. D-Glyceraldehyde 3-phosphate + Orthophosphate + NAD+ <=> 3-Phospho-D-glyceroyl phosphate + NADH + H+ (R01061, EC 1.2.1.12). Catalysed by glyceraldehyde 3-phosphate dehydrogenase (phosphorylating): FAM21731_02057, FAM21731_01322.
3. 3-Phospho-D-glyceroyl phosphate <=> 3-Phospho-D-glycerate. ATP + 3-Phospho-D-glycerate <=> ADP + 3-Phospho-D-glyceroyl phosphate (R01512, EC 2.7.2.3). Catalysed by phosphoglycerate kinase: FAM21731_02058.
4. 3-Phospho-D-glycerate <=> 2-Phospho-D-glycerate. 2-Phospho-D-glycerate <=> 3-Phospho-D-glycerate (R01518, EC 5.4.2.11). Catalysed by 2,3-bisphosphoglycerate-dependent phosphoglycerate mutase: FAM21731_00345, FAM21731_01971.
5. 2-Phospho-D-glycerate <=> Phosphoenolpyruvate. 2-Phospho-D-glycerate <=> Phosphoenolpyruvate + H2O (R00658, EC 4.2.1.11). Catalysed by enolase 1/2/3: FAM21731_02060.
6. Phosphoenolpyruvate => Pyruvate. ATP + Pyruvate <=> ADP + Phosphoenolpyruvate (R00200, EC 2.7.1.40). Catalysed by pyruvate kinase: FAM21731_02434.

[Pyruvate oxidation, pyruvate => acetyl-CoA (module M00307, complete in this genome)]
1. Pyruvate + Thiamin diphosphate => 2-(alpha-Hydroxyethyl)thiamine diphosphate. Pyruvate + Thiamin diphosphate <=> 2-(alpha-Hydroxyethyl)thiamine diphosphate + CO2 (R00014, EC 1.2.4.1). Catalysed by pyruvate dehydrogenase E1 component subunit alpha: FAM21731_00180; pyruvate dehydrogenase E1 component subunit beta: FAM21731_00179.
2. 2-(alpha-Hydroxyethyl)thiamine diphosphate + Enzyme N6-(lipoyl)lysine <=> [Dihydrolipoyllysine-residue acetyltransferase] S-acetyldihydrolipoyllysine + Thiamin diphosphate (R03270, EC 1.2.4.1). Catalysed by pyruvate dehydrogenase E1 component subunit alpha: FAM21731_00180; pyruvate dehydrogenase E1 component subunit beta: FAM21731_00179.
3. [Dihydrolipoyllysine-residue acetyltransferase] S-acetyldihydrolipoyllysine <=> Acetyl-CoA + Enzyme N6-(dihydrolipoyl)lysine. Acetyl-CoA + Enzyme N6-(dihydrolipoyl)lysine <=> CoA + [Dihydrolipoyllysine-residue acetyltransferase] S-acetyldihydrolipoyllysine (R02569, EC 2.3.1.12). Catalysed by pyruvate dehydrogenase E2 component (dihydrolipoyllysine-residue acetyltransferase): FAM21731_00178.
* Alternative to steps 1-3: Pyruvate => Acetyl-CoA. Pyruvate + CoA + NAD+ <=> Acetyl-CoA + CO2 + NADH + H+ (R00209, EC 1.2.1.104). Catalysed by pyruvate dehydrogenase E1 component subunit alpha: FAM21731_00180; pyruvate dehydrogenase E1 component subunit beta: FAM21731_00179; dihydrolipoyl dehydrogenase: FAM21731_00177; pyruvate dehydrogenase E2 component (dihydrolipoyllysine-residue acetyltransferase): FAM21731_00178.
4. Enzyme N6-(dihydrolipoyl)lysine <=> Enzyme N6-(lipoyl)lysine. Enzyme N6-(dihydrolipoyl)lysine + NAD+ <=> Enzyme N6-(lipoyl)lysine + NADH + H+ (R07618, EC 1.8.1.4). Catalysed by dihydrolipoyl dehydrogenase: FAM21731_00177.

[Glycolysis (Embden-Meyerhof pathway), glucose => pyruvate (module M00001, partly present)]
1. alpha-D-Glucose => alpha-D-Glucose 6-phosphate. ATP + alpha-D-Glucose <=> ADP + alpha-D-Glucose 6-phosphate (R01786, EC 2.7.1.2). Catalysed by glucokinase: FAM21731_02293.
2. alpha-D-Glucose 6-phosphate <=> D-Fructose 6-phosphate (R13199, EC 5.3.1.9). Catalysed by glucose-6-phosphate isomerase: FAM21731_01158.
3. D-Fructose 6-phosphate => D-Fructose 1,6-bisphosphate. Reaction R00756 or R05805. No gene is listed for this step.
4. D-Fructose 1,6-bisphosphate <=> Glycerone phosphate + D-Glyceraldehyde 3-phosphate. Reaction R01068. No gene is listed for this step.
5. Glycerone phosphate <=> D-Glyceraldehyde 3-phosphate. Reaction R01015 (FAM21731_02059), as in step 1 of module M00002.
6. D-Glyceraldehyde 3-phosphate <=> 3-Phospho-D-glyceroyl phosphate. Reaction R01061 (FAM21731_02057, FAM21731_01322), as in step 2 of module M00002.
7. 3-Phospho-D-glyceroyl phosphate <=> 3-Phospho-D-glycerate. Reaction R01512 (FAM21731_02058), as in step 3 of module M00002.
8. 3-Phospho-D-glycerate <=> 2-Phospho-D-glycerate. Reaction R01518 (FAM21731_00345, FAM21731_01971), as in step 4 of module M00002.
9. 2-Phospho-D-glycerate <=> Phosphoenolpyruvate. Reaction R00658 (FAM21731_02060), as in step 5 of module M00002.
10. Phosphoenolpyruvate => Pyruvate. Reaction R00200 (FAM21731_02434), as in step 6 of module M00002.

[Further reactions]
* alpha-D-Glucose <=> beta-D-Glucose (R01602, EC 5.1.3.3). Catalysed by aldose 1-epimerase: FAM21731_01305.
* beta-D-Glucose => beta-D-Glucose 6-phosphate. ATP + beta-D-Glucose <=> ADP + beta-D-Glucose 6-phosphate (R01600, EC 2.7.1.2). Catalysed by glucokinase: FAM21731_02293.
* alpha-D-Glucose 6-phosphate <=> beta-D-Glucose 6-phosphate (R02739, EC 5.3.1.9). Catalysed by glucose-6-phosphate isomerase: FAM21731_01158.
* alpha-D-Glucose 6-phosphate <=> beta-D-Fructose 6-phosphate (R02740, EC 5.3.1.9). Catalysed by glucose-6-phosphate isomerase: FAM21731_01158.
* Pyruvate <=> Phosphoenolpyruvate. ATP + Pyruvate + Orthophosphate <=> AMP + Phosphoenolpyruvate + Diphosphate (R00206, EC 2.7.9.1). Catalysed by pyruvate, orthophosphate dikinase: FAM21731_01546.
* (S)-Lactate <=> Pyruvate. (S)-Lactate + NAD+ <=> Pyruvate + NADH + H+ (R00703, EC 1.1.1.27). Catalysed by L-lactate dehydrogenase: FAM21731_01866, FAM21731_00698, FAM21731_00701.
* Ethanol <=> Acetaldehyde. Ethanol + NAD+ <=> Acetaldehyde + NADH + H+ (R00754, EC 1.1.1.1). Catalysed by acetaldehyde dehydrogenase / alcohol dehydrogenase: FAM21731_01252; alcohol dehydrogenase, propanol-preferring: FAM21731_02052, FAM21731_02271.
* D-Glucose 1-phosphate <=> alpha-D-Glucose 6-phosphate (R00959, EC 5.4.2.2). Catalysed by phosphoglucomutase: FAM21731_01332.

[Modules complete in this genome]
* Glycolysis, core module involving three-carbon compounds (M00002)
* Pyruvate oxidation, pyruvate => acetyl-CoA (M00307)
